CRISPR-Cas system in Stenotrophomonas maltophilia K279a

Genome GCF_000072485.1 (Gammaproteobacteria); 1 of 46 orthologous groups present.

- Csa3, CRISPR-associated protein Csa3, CARF domain (COG3415): SMLT_RS02470 (WP_012478995.1, 314 aa), SMLT_RS02665 (WP_012479022.1, 314 aa), SMLT_RS06370 (WP_012479493.1, 347 aa), SMLT_RS20785 (WP_012481474.1, 314 aa)
Not found in this genome: Cas3 (COG1203), Csm5 (COG1332), Cmr4 (COG1336), Csm3 (COG1337), Cas2 (COG1343), Cas10 (COG1353), Cmr1 (COG1367), Csm2 (COG1421), Cas4 (COG1468), Csx1 (COG1517), Cas1 (COG1518), Csm4 (COG1567), Cas6 (COG1583), Cmr6 (COG1604), Cas5 (COG1688), Cmr3 (COG1769), Cas7 (COG1857), Cas3 (COG2254), Cmr5 (COG3337), Cas9 (COG3513), Cas7 (COG3649), Csm6 (COG4006), Cas4 (COG4343), Cas6a (COG5551), Cas10d (COG5930), Cas12a (COG5931), Cas3f (COG5932), Cas5f (COG5933), Cas6e (COG5934), Cas6f (COG5935), Cas7f (COG5936), Cas8a4 (COG5937), Cas8b1 (COG5938), Cas8b2 (COG5939), Cas8b3 (COG5940), Cas8c (COG5941), Cas8e (COG5942), Cas8f (COG5943), Cas8g1 (COG5944), Csb1gr7 (COG5945), Csb5gr5 (COG5946), Csc1gr5 (COG5947), Csc2gr7 (COG5948), Cse2gr11 (COG5949), Csx10gr5 (COG5950)
